Tyrosine metabolism in Brevibacterium senegalense JC43
Subsystem of AGORA2 Brevibacterium senegalense JC43, a genome-scale metabolic model of Brevibacterium senegalense JC43, version 2.01. It holds 6 reactions and 13 genes.

1. 5 carboxy 2 oxohept 3 enedioate decarboxylation (5C2O3EDDC), EC 4.1.1.68
   5-Carboxy-2-oxohept-3-enedioate + proton -> 2-Hydroxyhepta-2-4-dienedioate + Carbon dioxide  (cytosol)
   Genes: HGBR_RS13995

2. 2-hydroxyhepta-2,4-diene-1,7-dioate isomerase (HHDDI), EC 4.1.1.68
   2-Hydroxyhepta-2-4-dienedioate <-> 2-Oxohept-3-ene-1,7-dioate  (cytosol)
   Genes: HGBR_RS13995

3. 2-oxo-hept-3-ene-1,7-dioate hydratase (OHEDH), EC 4.2.1.-
   2-Oxohept-3-ene-1,7-dioate + Water -> 2,4-Dihydroxyhept-2-enedioate  (cytosol)
   Genes: HGBR_RS06000

4. Arogenate dehydrogenase (NAD+) (L_AROND), EC 1.3.1.43
   L-Arogenate + Nicotinamide adenine dinucleotide <-> Carbon dioxide + Nicotinamide adenine dinucleotide - reduced + L-tyrosine  (cytosol)
   Genes: HGBR_RS13240

5. Arogenate dehydrogenase (NADP+) (L_ARONR), EC 1.3.1.78
   L-Arogenate + Nicotinamide adenine dinucleotide phosphate <-> Carbon dioxide + Nicotinamide adenine dinucleotide phosphate - reduced + L-tyrosine  (cytosol)
   Genes: HGBR_RS13240

6. Tyrosine Transaminase (TYRTA), EC 2.6.1.1, 2.6.1.5, 2.6.1.57, 2.6.1.9
   2-Oxoglutarate + L-tyrosine <-> 3-(4-hydroxyphenyl)pyruvate + L-glutamate  (cytosol)
   Genes: (HGBR_RS09790 or HGBR_RS02900 or HGBR_RS14990 or HGBR_RS06635 or HGBR_RS07350 or HGBR_RS12290 or HGBR_RS08905 or HGBR_RS13610) or (HGBR_RS03235 and HGBR_RS07855)

Genes: HGBR_RS13995, HGBR_RS13240, HGBR_RS06000, HGBR_RS09790, HGBR_RS02900, HGBR_RS14990, HGBR_RS06635, HGBR_RS07350, HGBR_RS12290, HGBR_RS08905, HGBR_RS13610, HGBR_RS03235, HGBR_RS07855